Glycosylphosphatidylinositol (GPI)-anchor biosynthesis - Lucilia sericata (common green bottle fly)
KEGG pathway lsq00563
Organism: Lucilia sericata (common green bottle fly) (Eukaryotes > Animals > Insects > Diptera)
The steps and any description are KEGG's general ones. This genome's genes are matched to them by orthology.
Class: Metabolism > Glycan biosynthesis and metabolism

## GPI-anchor remodeling (module M00983, complete in this genome)
1) C22970 => C22971. C22970 + H2O <=> C22971 + Hexadecanoic acid (R13398, EC 3.-.-.-). Catalysed by GPI inositol-deacylase: 119611507.
2) C22971 => C22963. C22971 + H2O <=> C22963 + Ethanolamine phosphate (R13399, EC 3.1.-.-). Catalysed by ethanolamine phosphate phosphodiesterase: PGAP5 (119600405).
3) C22963 => C22964. C22963 + H2O <=> C22964 + Unsaturated fatty acid (R13394, EC 3.1.1.-). Catalysed by post-GPI attachment to proteins factor 3: PGAP3 (119614311).
4) C22964 => C22965. C22964 + Stearoyl-CoA <=> C22965 + CoA (R13396, EC 2.3.1.-). Catalysed by post-GPI attachment to proteins factor 2: 119600719, 119605645.

## GPI-anchor biosynthesis, core oligosaccharide (module M00065, partly present)
1) 1-Phosphatidyl-D-myo-inositol => (GlcNAc)1 (Ino-P)1. UDP-N-acetyl-D-glucosamine + 1-Phosphatidyl-D-myo-inositol <=> UDP + G00143 (R05916, EC 2.4.1.198). Catalysed by phosphatidylinositol N-acetylglucosaminyltransferase subunit A: PIG-A (119600708); phosphatidylinositol N-acetylglucosaminyltransferase subunit H: PIG-H (119605575); phosphatidylinositol N-acetylglucosaminyltransferase subunit C: PIG-C (119608129); phosphatidylinositol N-acetylglucosaminyltransferase subunit Q: PIG-Q (119605024).
2) (GlcNAc)1 (Ino-P)1 => (GlcN)1 (Ino-P)1. G00143 + H2O <=> G00144 + Acetate (R05917, EC 3.5.1.89). Catalysed by N-acetylglucosaminylphosphatidylinositol deacetylase: PIG-L (119602698).
3) (GlcN)1 (Ino-P)1 => (GlcN)1 (Ino(acyl)-P)1. G00144 + Palmitoyl-CoA <=> G00145 + CoA (R05918, EC 2.3.-.-). Catalysed by glucosaminylphosphatidylinositol acyltransferase: PIG-Wa (119604000).
4) (GlcN)1 (Ino(acyl)-P)1 => (GlcN)1 (Ino(acyl)-P)1 (Man)1. Dolichyl phosphate D-mannose + G00145 <=> Dolichyl phosphate + G00146 (R05919, EC 2.4.1.-). Catalysed by GPI mannosyltransferase 1 subunit M: PIG-M (119605091); GPI mannosyltransferase 1 subunit X: PIG-X (119610900).
5) (GlcN)1 (Ino(acyl)-P)1 (Man)1 <=> (GlcN)1 (Ino(acyl)-P)1 (Man)2. G00146 + Dolichyl phosphate D-mannose <=> G13128 + Dolichyl phosphate (R12350, EC 2.4.1.-). Catalysed by GPI mannosyltransferase 2: PIG-V (119613707).
6) (GlcN)1 (Ino(acyl)-P)1 (Man)2 <=> (GlcN)1 (Ino(acyl)-P)1 (Man)2 (EtN)1 (P)1. G13128 + Phosphatidylethanolamine <=> G00148 + 1,2-Diacyl-sn-glycerol (R12351, EC 2.7.-.-). Catalysed by GPI ethanolamine phosphate transferase 1: PIG-N (119608490).
7) (GlcN)1 (Ino(acyl)-P)1 (Man)2 (EtN)1 (P)1 => (GlcN)1 (Ino(acyl)-P)1 (Man)3 (EtN)1 (P)1. Dolichyl phosphate D-mannose + G00148 <=> Dolichyl phosphate + G00149 (R05922, EC 2.4.1.-). Catalysed by GPI mannosyltransferase 3: PIG-B (119602063).
8) (GlcN)1 (Ino(acyl)-P)1 (Man)3 (EtN)1 (P)1 => (GlcN)1 (Ino(acyl)-P)1 (Man)3 (EtN)2 (P)2. Phosphatidylethanolamine + G00149 <=> 1,2-Diacyl-sn-glycerol + G13044 (R08107, EC 2.7.-.-). Catalysed by GPI ethanolamine phosphate transferase 2/3 subunit F: PIG-F (119609310); GPI ethanolamine phosphate transferase 3 subunit O: PIG-O (119612884).
9) (GlcN)1 (Ino(acyl)-P)1 (Man)3 (EtN)2 (P)2 => (GlcN)1 (Ino(acyl)-P)1 (Man)3 (EtN)3 (P)3. Phosphatidylethanolamine + G13044 <=> 1,2-Diacyl-sn-glycerol + G13152 (R12702, EC 2.7.-.-). Catalysed by GPI ethanolamine phosphate transferase 2/3 subunit F: PIG-F; ethanolamine phosphate transferase 2 subunit G: PIG-G (119604790).

## Further reactions
* Dolichyl phosphate D-mannose + (GlcN)1 (Ino(acyl)-P)1 (Man)3 (EtN)1 (P)1 => (GlcN)1 (Ino(acyl)-P)1 (Man)4 (EtN)1 (P)1. Dolichyl phosphate D-mannose + G00149 <=> Dolichyl phosphate + G00140 (R07129, EC 2.4.1.-). Catalysed by GPI mannosyltransferase 4: PIG-Z (119605100).
* (GlcN)1 (Ino(acyl)-P)1 (Man)4 (EtN)1 (P)1 + Phosphatidylethanolamine => (GlcN)1 (Ino(acyl)-P)1 (Man)4 (EtN)2 (P)2. Phosphatidylethanolamine + G00140 <=> 1,2-Diacyl-sn-glycerol + G00141 (R05923, EC 2.7.-.-). Catalysed by GPI ethanolamine phosphate transferase 2/3 subunit F: PIG-F; GPI ethanolamine phosphate transferase 3 subunit O: PIG-O.
* (GlcN)1 (Ino(acyl)-P)1 (Man)4 (EtN)2 (P)2 + Phosphatidylethanolamine => (GlcN)1 (Ino(acyl)-P)1 (Man)4 (EtN)3 (P)3. Phosphatidylethanolamine + G00141 <=> 1,2-Diacyl-sn-glycerol + G00151 (R05924, EC 2.7.-.-). Catalysed by GPI ethanolamine phosphate transferase 2/3 subunit F: PIG-F; ethanolamine phosphate transferase 2 subunit G: PIG-G.
* C22972 => Hexadecanoic acid + C22966. C22972 + H2O <=> C22966 + Hexadecanoic acid (R12687, EC 3.-.-.-). Catalysed by GPI inositol-deacylase: 119611507.
* C22966 => C22967. C22966 + H2O <=> C22967 + Unsaturated fatty acid (R13395, EC 3.1.1.-). Catalysed by post-GPI attachment to proteins factor 3: PGAP3.

## Other genes on the map
* 119610913: glycosylphosphatidylinositol anchor attachment 1 protein-like [K05289]
* 119615336: glycosylphosphatidylinositol anchor attachment 1 protein-like [K05289]
* PIG-K (119613796): LOW QUALITY PROTEIN: putative GPI-anchor transamidase [K05290]
* PIG-T (119615102): GPI transamidase component PIG-T [K05292]
* PIG-U (119606196): phosphatidylinositol glycan anchor biosynthesis class U protein [K05293]

## Modules complete in this genome
* GPI-anchor remodeling (M00983)
